# Terpenoid backbone biosynthesis - Marinomonas primoryensis
KEGG pathway mpri00900
Organism: Marinomonas primoryensis (Prokaryotes > Bacteria > other Gammaproteobacteria > Marinomonas)
Derived from the reference map by orthology, which does not show that the pathway is active here.
Class: Metabolism > Metabolism of terpenoids and polyketides

C5 isoprenoid biosynthesis, non-mevalonate pathway (module M00096, partly present):
(1) D-Glyceraldehyde 3-phosphate + Pyruvate <=> 1-Deoxy-D-xylulose 5-phosphate. Pyruvate + D-Glyceraldehyde 3-phosphate <=> 1-Deoxy-D-xylulose 5-phosphate + CO2 (R05636, EC 2.2.1.7). Catalysed by 1-deoxy-D-xylulose-5-phosphate synthase: dxs (MP3633_2861).
(2) 1-Deoxy-D-xylulose 5-phosphate => 2-C-Methyl-D-erythritol 4-phosphate. 2-C-Methyl-D-erythritol 4-phosphate + NADP+ <=> 1-Deoxy-D-xylulose 5-phosphate + NADPH + H+ (R05688, EC 1.1.1.267). Catalysed by 1-deoxy-D-xylulose-5-phosphate reductoisomerase: dxr (MP3633_2766).
(3) 2-C-Methyl-D-erythritol 4-phosphate => 4-(Cytidine 5'-diphospho)-2-C-methyl-D-erythritol. 2-C-Methyl-D-erythritol 4-phosphate + CTP <=> 4-(Cytidine 5'-diphospho)-2-C-methyl-D-erythritol + Diphosphate (R05633, EC 2.7.7.60). Catalysed by 2-C-methyl-D-erythritol 4-phosphate cytidylyltransferase: ispD (MP3633_2744).
(4) 4-(Cytidine 5'-diphospho)-2-C-methyl-D-erythritol => 2-Phospho-4-(cytidine 5'-diphospho)-2-C-methyl-D-erythritol. 4-(Cytidine 5'-diphospho)-2-C-methyl-D-erythritol + ATP <=> 2-Phospho-4-(cytidine 5'-diphospho)-2-C-methyl-D-erythritol + ADP (R05634, EC 2.7.1.148). Catalysed by 4-diphosphocytidyl-2-C-methyl-D-erythritol kinase: ispE (MP3633_2970).
(5) 2-Phospho-4-(cytidine 5'-diphospho)-2-C-methyl-D-erythritol => 2-C-Methyl-D-erythritol 2,4-cyclodiphosphate. 2-Phospho-4-(cytidine 5'-diphospho)-2-C-methyl-D-erythritol <=> 2-C-Methyl-D-erythritol 2,4-cyclodiphosphate + CMP (R05637, EC 4.6.1.12). Catalysed by 2-C-methyl-D-erythritol 2,4-cyclodiphosphate synthase: ispF (MP3633_2743).
(6) 2-C-Methyl-D-erythritol 2,4-cyclodiphosphate => 1-Hydroxy-2-methyl-2-butenyl 4-diphosphate. 2-C-Methyl-D-erythritol 2,4-cyclodiphosphate + 2 Reduced ferredoxin <=> 1-Hydroxy-2-methyl-2-butenyl 4-diphosphate + H2O + 2 Oxidized ferredoxin (R08689, EC 1.17.7.1). Catalysed by (E)-4-hydroxy-3-methylbut-2-enyl-diphosphate synthase: ispG (MP3633_2692). Alternatively: 1-Hydroxy-2-methyl-2-butenyl 4-diphosphate + H2O + Oxidized flavodoxin <=> 2-C-Methyl-D-erythritol 2,4-cyclodiphosphate + Reduced flavodoxin (R10859, EC 1.17.7.3). Catalysed by (E)-4-hydroxy-3-methylbut-2-enyl-diphosphate synthase: ispG.
(7) 1-Hydroxy-2-methyl-2-butenyl 4-diphosphate => Isopentenyl diphosphate. 1-Hydroxy-2-methyl-2-butenyl 4-diphosphate + 2 Reduced ferredoxin + 2 H+ <=> Isopentenyl diphosphate + 2 Oxidized ferredoxin + H2O (R05884, EC 1.17.7.4). Catalysed by 4-hydroxy-3-methylbut-2-en-1-yl diphosphate reductase: ispH (MP3633_3580).
(8) Isopentenyl diphosphate <=> Dimethylallyl diphosphate. Reaction R01123. No gene is listed for this step.

C10-C20 isoprenoid biosynthesis, bacteria (module M00364, partly present):
(1) Dimethylallyl diphosphate + Isopentenyl diphosphate => Geranyl diphosphate. Dimethylallyl diphosphate + Isopentenyl diphosphate <=> Diphosphate + Geranyl diphosphate (R01658, EC 2.5.1.1). Catalysed by geranylgeranyl diphosphate synthase, type II: MP3633_2860.
(2) Geranyl diphosphate + Isopentenyl diphosphate => trans,trans-Farnesyl diphosphate. Geranyl diphosphate + Isopentenyl diphosphate <=> Diphosphate + trans,trans-Farnesyl diphosphate (R02003, EC 2.5.1.10). Catalysed by geranylgeranyl diphosphate synthase, type II: MP3633_2860.
(3) trans,trans-Farnesyl diphosphate + Isopentenyl diphosphate => Geranylgeranyl diphosphate. trans,trans-Farnesyl diphosphate + Isopentenyl diphosphate <=> Diphosphate + Geranylgeranyl diphosphate (R02061, EC 2.5.1.29). Catalysed by geranylgeranyl diphosphate synthase, type II: MP3633_2860.

Further reactions:
  Acetyl-CoA <=> Acetoacetyl-CoA. 2 Acetyl-CoA <=> CoA + Acetoacetyl-CoA (R00238, EC 2.3.1.9). Catalysed by acetyl-CoA C-acetyltransferase: MP3633_1180.
  1-Hydroxy-2-methyl-2-butenyl 4-diphosphate => Dimethylallyl diphosphate. Dimethylallyl diphosphate + 2 Oxidized ferredoxin + H2O <=> 1-Hydroxy-2-methyl-2-butenyl 4-diphosphate + 2 Reduced ferredoxin + 2 H+ (R08210, EC 1.17.7.4). Catalysed by 4-hydroxy-3-methylbut-2-en-1-yl diphosphate reductase: ispH.
  trans,trans-Farnesyl diphosphate => di-trans,poly-cis-Undecaprenyl diphosphate. trans,trans-Farnesyl diphosphate + 8 Isopentenyl diphosphate <=> di-trans,poly-cis-Undecaprenyl diphosphate + 8 Diphosphate (R06447, EC 2.5.1.31). Catalysed by undecaprenyl diphosphate synthase: MP3633_2768.
  trans,trans-Farnesyl diphosphate => all-trans-Octaprenyl diphosphate. trans,trans-Farnesyl diphosphate + 5 Isopentenyl diphosphate <=> all-trans-Octaprenyl diphosphate + 5 Diphosphate (R09248, EC 2.5.1.90). Catalysed by octaprenyl-diphosphate synthase: ispB (MP3633_3592).
